Pathway: RNA polymerase - Liberibacter crescens
KEGG pathway lcc03020
Organism: Liberibacter crescens (Prokaryotes > Bacteria > Alphaproteobacteria > Liberibacter)
Derived from the reference map by orthology, which does not show that the pathway is active here.
Class: Genetic Information Processing > Transcription

## Genes
  B488_08440: DNA-directed RNA polymerase beta subunit [K03043; EC 2.7.7.6]
  B488_08430: DNA-directed RNA polymerase beta' subunit [K03046; EC 2.7.7.6]
  B488_04340: DNA-directed RNA polymerase alpha subunit [K03040; EC 2.7.7.6]
  B488_06940: DNA-directed RNA polymerase omega subunit [K03060; EC 2.7.7.6]
